Organism: Chlamydomonas reinhardtii
Source: MapMan bin assignment (PLAZA 5.0)

CCT chaperonin complex (8):
CHLRE_03g168450v5, CHLRE_09g416750v5, CHLRE_10g443250v5, CHLRE_01g026550v5, CHLRE_10g439100v5, CHLRE_05g234639v5, CHLRE_09g397200v5, CHLRE_03g156750v5

Prefoldin co-chaperone complex (6):
CHLRE_12g502750v5, CHLRE_09g405400v5, CHLRE_12g523150v5, CHLRE_07g342250v5, CHLRE_06g261650v5, CHLRE_16g671750v5

Post-CCT pathway (9):
- CHLRE_03g200150v5 (uncharacterized protein)
- CHLRE_03g205750v5 (uncharacterized protein)
- CHLRE_12g490250v5 (uncharacterized protein)
- CHLRE_06g293250v5 (uncharacterized protein)
- CHLRE_01g005550v5 (uncharacterized protein)
- CHLRE_02g095113v5 (uncharacterized protein)
- CHLRE_04g218250v5 (uncharacterized protein)
- CHLRE_16g670800v5 (uncharacterized protein)
- CHLRE_15g636300v5 (uncharacterized protein)

MapMan bin: Cytoskeleton organisation > actin and tubulin folding
Identifier: 20.3
Parent bin: Cytoskeleton organisation
Child terms with annotated genes: Cytoskeleton organisation > actin and tubulin folding > CCT chaperonin folding complex (8); Cytoskeleton organisation > actin and tubulin folding > Prefoldin co-chaperone complex (6); Cytoskeleton organisation > actin and tubulin folding > post-CCT Tubulin folding pathway (9)
